MapMan bin: Cell wall organisation > pectin > modification and degradation > pectin acetylesterase
Species: Actinidia chinensis
Database: MapMan bin assignment (PLAZA 5.0)
Identifier: 21.3.5.4
Parent bin: Cell wall organisation > pectin > modification and degradation

Genes assigned to this bin (6):
- Actinidia01658
- Actinidia11696
- Actinidia14729
- Actinidia22850
- Actinidia26464
- Actinidia31824
